A KEGG organism pathway
Organism: Fastidiosipila sanguinis (Prokaryotes > Bacteria > Clostridia > Fastidiosipila)
Derived from the reference map by orthology, which does not show that the pathway is active here.

## Reactions
* 1D-myo-Inositol 3-phosphate => myo-Inositol. 1D-myo-Inositol 3-phosphate + H2O <=> myo-Inositol + Orthophosphate (R01187, EC 3.1.3.25). Catalysed by myo-inositol-1(or 4)-monophosphatase: C5Q98_00020.
* 1-Phosphatidyl-D-myo-inositol => Inositol 1-phosphate. 1-Phosphatidyl-D-myo-inositol + H2O <=> Inositol 1-phosphate + 1,2-Diacyl-sn-glycerol (R03332, EC 4.6.1.13). Catalysed by 1-phosphatidylinositol phosphodiesterase: C5Q98_00040, C5Q98_00045.
* Inositol 1-phosphate => myo-Inositol. Inositol 1-phosphate + H2O <=> myo-Inositol + Orthophosphate (R01185, EC 3.1.3.25). Catalysed by myo-inositol-1(or 4)-monophosphatase: C5Q98_00020.
* myo-Inositol 4-phosphate => myo-Inositol. myo-Inositol 4-phosphate + H2O <=> myo-Inositol + Orthophosphate (R01186, EC 3.1.3.25). Catalysed by myo-inositol-1(or 4)-monophosphatase: C5Q98_00020.

## Other genes on the map
* C5Q98_07450: triose-phosphate isomerase [K00927; EC 2.7.2.3]

Name of this pathway: Inositol phosphate metabolism - Fastidiosipila sanguinis
KEGG pathway fsa00562
Class: Metabolism > Carbohydrate metabolism
